A KEGG organism pathway
Organism: Rubrobacter radiotolerans (Prokaryotes > Bacteria > Actinomycetota > Rubrobacter)
Genes are placed on KEGG's reference pathway by orthology. The organism may not use every step.

Genes:
  RradSPS_1902: anthranilate synthase component I [K01657; EC 4.1.3.27]
  RradSPS_1880: glutamine amidotransferase of anthranilate synthase or aminodeoxychorismate synthase [K01658; EC 4.1.3.27]
  RradSPS_0374: Peptidase family M23 [K08642; EC 3.4.24.-]
  RradSPS_0870: 3-deoxy-7-phosphoheptulonate synthase [K01626; EC 2.5.1.54]
  RradSPS_2038: ABC-type uncharacterized transport system periplasmic component [K02055]
  RradSPS_2036: ABC-type spermidine/putrescine transport system permease component II [K02053]
  RradSPS_2037: ABC-type spermidine/putrescine transport system permease component I [K02054]
  RradSPS_1812: ABC-type branched-chain amino acid transport systems periplasmic component [K01999]
  RradSPS_1811: Branched-chain amino acid ABC-type transport system permease component [K01997]
  RradSPS_1810: ABC-type branched-chain amino acid transport system permease component [K01998]
  RradSPS_1809: ABC-type branched-chain amino acid transport systems ATPase component [K01995]
  RradSPS_1678: ABC-type branched-chain amino acid transport systems ATPase component [K01996]
  RradSPS_1808: ABC-type branched-chain amino acid transport systems ATPase component [K01996]
  RradSPS_2081: Metallo-beta-lactamase superfamily [K13075; EC 3.1.1.81]
  RradSPS_0640: Acyl-CoA synthetases (AMP-forming)/AMP-acid ligases II [K01897; EC 6.2.1.3]
  RradSPS_1842: Long-chain acyl-CoA synthetases (AMP-forming) [K01897; EC 6.2.1.3]
  RradSPS_2083: Acyl-CoA synthetases (AMP-forming)/AMP-acid ligases II [K01897; EC 6.2.1.3]
  RradSPS_2806: AMP-binding enzyme [K01897; EC 6.2.1.3]
  RradSPS_0190: Cyclic nucleotide-binding domain [K10914]
  RradSPS_1193: cAMP-binding proteins - catabolite gene activator and regulatory subunit of cAMP-dependent protein kinase [K10914]
  RradSPS_2440: cAMP-binding proteins - catabolite gene activator and regulatory subunit of cAMP-dependent protein kinase [K10914]
  RradSPS_2480: cAMP-binding proteins - catabolite gene activator and regulatory subunit of cAMP-dependent protein kinase [K10914]
  RradSPS_1370: riboflavin biosynthesis protein RibD [K11752; EC 3.5.4.26, 1.1.1.193]
  RradSPS_1116: hypothetical protein [K09936]
  RradSPS_1239: hypothetical protein [K09936]
  RradSPS_0767: ABC-type oligopeptide transport system periplasmic component [K15580]
  RradSPS_0768: ABC-type dipeptide/oligopeptide/nickel transport systems permease component [K15581]
  RradSPS_0769: ABC-type dipeptide/oligopeptide/nickel transport systems permease component [K15582]
  RradSPS_0770: oligopeptide/dipeptide ABC transporter, ATP-binding protein, C-terminal domain [K15583]
  RradSPS_0771: oligopeptide/dipeptide ABC transporter, ATP-binding protein, C-terminal domain [K10823]
  RradSPS_0774: Bacterial extracellular solute-binding protein, family 5 Middle [K02035]
  RradSPS_1892: Bacterial extracellular solute-binding protein, family 5 Middle [K02035]
  RradSPS_0497: membrane protein insertase, YidC/Oxa1 family [K03217]
  RradSPS_2770: Membrane protein insertase, YidC/Oxa1 family [K03217]
  RradSPS_1956: preprotein translocase, SecE subunit [K03073]
  RradSPS_1780: secG: preprotein translocase, SecG subunit [K03075]
  RradSPS_1923: Preprotein translocase, SecY subunit [K03076]
  RradSPS_1561: secA: preprotein translocase, SecA subunit [K03070; EC 7.4.2.8]
  RradSPS_1392: ftsY: signal recognition particle-docking protein FtsY [K03110]
  RradSPS_1393: ffh: signal recognition particle protein [K03106; EC 3.6.5.4]

Name of this pathway: Quorum sensing - Rubrobacter radiotolerans
KEGG pathway rrd02024
Class: Cellular Processes > Cellular community - prokaryotes
